vitamin K-epoxide cycle in Ectocarpus crouaniorum
Subsystem of 16bestgem Ectocarpus crouaniorum 2c MALE, a genome-scale metabolic model of Ectocarpus crouaniorum. It holds 4 reactions and 4 genes.

1. 2-Methyl-3-phytyl-1,4-naphthoquinone:oxidized-dithiothreitol (1.1.4.1-RXN)
   vitamin K 2,3-epoxide + a protein with reduced L-cysteine residues -> phylloquinone + H2O + a protein with a disulfide bond  (cytosol)
   Genes: E_crouaniorum_2c_M_contig19_4640_1

2. RXN-19671
   NAD(P)H + phylloquinone + H+ -> NAD(P)+ + phylloquinol  (cytosol)
   Genes: (E_crouaniorum_2c_M_contig31_9781_1) or (E_crouaniorum_2c_M_contig11_1464_1)

3. gamma-glutamyl carboxylase (RXN-10683)
   CO2 + a [protein]-α-L-glutamate + phylloquinol + dioxygen -> a [protein] 4-carboxy-L-glutamate + vitamin K 2,3-epoxide + H+ + H2O  (cytosol)
   Genes: E_crouaniorum_2c_M_contig10_1290_1

4. RXN-19672
   phylloquinone + a protein with reduced L-cysteine residues -> phylloquinol + a protein with a disulfide bond  (cytosol)
   Genes: E_crouaniorum_2c_M_contig19_4640_1